# Coenzyme metabolism > chlorophyll metabolism > chlorophyll catabolism

Organism: Cardamine hirsuta
Source: MapMan bin assignment (PLAZA 5.0)

Coenzyme metabolism > chlorophyll metabolism > chlorophyll catabolism > chlorophyllase (CLH) (2):
- CARHR020190
- CARHR179570

Coenzyme metabolism > chlorophyll metabolism > chlorophyll catabolism > chlorophyll dephytylase (CLD) (1):
CARHR213920

Coenzyme metabolism > chlorophyll metabolism > chlorophyll catabolism > 7-hydroxymethyl chlorophyll(ide) a reductase (HCAR) (1):
CARHR003970

Coenzyme metabolism > chlorophyll metabolism > chlorophyll catabolism > chlorophyll b reductase complex (2):
CARHR208360 CARHR218740

Coenzyme metabolism > chlorophyll metabolism > chlorophyll catabolism > PAO-phyllobilin pathway (8):
- CARHR035760
- CARHR077480
- CARHR151160
- CARHR199640
- CARHR229960
- CARHR245500
- CARHR254360
- CARHR254370

Identifier: 7.13.2
Parent bin: Coenzyme metabolism > chlorophyll metabolism
Child terms with annotated genes: Coenzyme metabolism > chlorophyll metabolism > chlorophyll catabolism > chlorophyllase (CLH) (2); Coenzyme metabolism > chlorophyll metabolism > chlorophyll catabolism > chlorophyll dephytylase (CLD) (1); Coenzyme metabolism > chlorophyll metabolism > chlorophyll catabolism > 7-hydroxymethyl chlorophyll(ide) a reductase (HCAR) (1); Coenzyme metabolism > chlorophyll metabolism > chlorophyll catabolism > chlorophyll b reductase complex (2); Coenzyme metabolism > chlorophyll metabolism > chlorophyll catabolism > PAO-phyllobilin pathway (8)
